1,4-dihydroxy-2-naphthoate biosynthesis in Arthrobacter agilis

Class: Quinol/quinone metabolism. Proteins placed by automatic annotation (unreviewed entries).

Sub-pathway: 1,4-dihydroxy-2-naphthoate from chorismate
Step 2 of 7: 2-succinyl-5-enolpyruvyl-6-hydroxy-3-cyclohexene-1-carboxylic-acid synthase (EC 2.2.1.9). Genes: menD (CVO76_09835, A0A2L0UF99)
  isochorismate + 2-oxoglutarate + H(+) = 5-enolpyruvoyl-6-hydroxy-2-succinyl-cyclohex-3-ene-1-carboxylate + CO2 [RHEA:25593]
Step 4 of 7: o-succinylbenzoate synthase (EC 4.2.1.113). Genes: menC (CVO76_09870, A0A2L0UJE6)
  (1R,6R)-6-hydroxy-2-succinyl-cyclohexa-2,4-diene-1-carboxylate = 2-succinylbenzoate + H2O [RHEA:10196]
